Amino acid metabolism > degradation > branched-chain amino acid > leucine > methylcrotonoyl-CoA carboxylase heterodimer > subunit alpha
Chlamydomonas reinhardtii, MapMan bin assignment (PLAZA 5.0)

Identifier: 4.2.7.5.1.1
Parent bin: Amino acid metabolism > degradation > branched-chain amino acid > leucine > methylcrotonoyl-CoA carboxylase heterodimer

Genes assigned to this bin (1):
- CHLRE_06g278098v5 (uncharacterized protein)
